Organism: Oryza sativa ssp. indica
Source: MapMan bin assignment (PLAZA 5.0)

Subgroup 1 (3):
OsR498G0307245500.01, OsR498G0713726400.01, OsR498G0713727200.01

Subgroup 2 (1):
OsR498G0409268700.01

Subgroup 3 (1):
OsR498G0511397800.01

Non-catalytic regulator (3):
OsR498G0815964500.01 OsR498G0917165300.01 OsR498G1018700800.01

MapMan bin: Cell wall organisation > pectin > modification and degradation > polygalacturonase activities
Identifier: 21.3.5.1
Parent bin: Cell wall organisation > pectin > modification and degradation
Child terms with annotated genes: Cell wall organisation > pectin > modification and degradation > polygalacturonase activities > polygalacturonase (QRT2) (3); Cell wall organisation > pectin > modification and degradation > polygalacturonase activities > polygalacturonase (QRT3) (1); Cell wall organisation > pectin > modification and degradation > polygalacturonase activities > polygalacturonase (PGX1) (1); Cell wall organisation > pectin > modification and degradation > polygalacturonase activities > non-catalytic polygalacturonase regulator (3)
